A KEGG organism pathway
Organism: Kitasatospora purpeofusca (Prokaryotes > Bacteria > Actinomycetota > Kitasatospora)
Derived from the reference map by orthology, which does not show that the pathway is active here.
Only part of this genome's gene assignments is listed here.

Reactions:
  cis-4-Hydroxy-D-proline => 1-Pyrroline-4-hydroxy-2-carboxylate. cis-4-Hydroxy-D-proline + Acceptor <=> 1-Pyrroline-4-hydroxy-2-carboxylate + Reduced acceptor (R11428, EC 1.5.99.-). Catalysed by D-hydroxyproline dehydrogenase subunit beta: ACFCLZ_09075; D-hydroxyproline dehydrogenase subunit alpha: ACFCLZ_09065.
  L-Alanine <=> D-Alanine (R00401, EC 5.1.1.1). Catalysed by alanine racemase: alr (ACFCLZ_22990).
  D-Glutamine => D-Glutamate. D-Glutamine + H2O <=> D-Glutamate + Ammonia (R01579, EC 3.5.1.2). Catalysed by phosphoribosylformylglycinamidine synthase subunit PurQ / glutaminase: purQ (ACFCLZ_19010).
  D-Glutamate => UDP-N-acetylmuramoyl-L-alanyl-D-glutamate. ATP + UDP-N-acetylmuramoyl-L-alanine + D-Glutamate <=> ADP + Orthophosphate + UDP-N-acetylmuramoyl-L-alanyl-D-glutamate (R02783, EC 6.3.2.9). Catalysed by UDP-N-acetylmuramoylalanine--D-glutamate ligase: murD (ACFCLZ_11265).
  N-Acetyl-D-glutamate <=> N-Acetyl-L-glutamate (R13097, EC 5.1.1.25). Catalysed by L-Ala-D/L-Glu epimerase / N-acetyl-D-glutamate racemase: ACFCLZ_09510.
  LL-2,6-Diaminoheptanedioate <=> meso-2,6-Diaminoheptanedioate (R02735, EC 5.1.1.7). Catalysed by diaminopimelate epimerase: dapF (ACFCLZ_25500).
  meso-2,6-Diaminoheptanedioate => L-Lysine. meso-2,6-Diaminoheptanedioate <=> L-Lysine + CO2 (R00451, EC 4.1.1.20). Catalysed by diaminopimelate decarboxylase: ACFCLZ_05640.

Name of this pathway: D-Amino acid metabolism - Kitasatospora purpeofusca
KEGG pathway kpur00470
Class: Metabolism > Metabolism of other amino acids
